Organism: Chlamydomonas reinhardtii
Source: MapMan bin assignment (MapMan 3, JGI v5.5)

Beta-oxidation (1):
- CHLRE_10g463150v5 (uncharacterized protein)

MapMan bin: amino acid metabolism > degradation > aromatic aa > tryptophan;amino acid metabolism > degradation > branched chain group > shared;amino acid metabolism > degradation > aspartate family > lysine;lipid metabolism > lipid degradation
Parent bin: amino acid metabolism > degradation > aromatic aa > tryptophan;amino acid metabolism > degradation > branched chain group > shared;amino acid metabolism > degradation > aspartate family > lysine;lipid metabolism
Child terms with annotated genes: amino acid metabolism > degradation > aromatic aa > tryptophan;amino acid metabolism > degradation > branched chain group > shared;amino acid metabolism > degradation > aspartate family > lysine;lipid metabolism > lipid degradation > beta-oxidation (1)
